EMBL GEMs Viridibacillus arvi DSM 16317, a genome-scale metabolic model of Viridibacillus arvi DSM 16317: subsystems with one or two reactions
The model file names no subsystems; reactions are grouped by the subsystem or pathway that their identifiers have in BiGG, VMH, KEGG or MetaCyc, so a group may be only a fragment of its pathway.

Ubiquinone and other terpenoid-quinone biosynthesis
- 2-Oxoglutarate + H+ + Isochorismate => 2-Succinyl-6-hydroxy-2,4-cyclohexadiene-1-carboxylate + CO2 + Pyruvate in the cytosol. 2 succinyl 6 hydroxy 2 4 cyclohexadiene 1 carboxylate synthase (EC 2.2.1.9, 2.5.1.64, 4.1.1.71), encoded by menD [WP_053416716_1].

Benzoate degradation
- CoA + 3-Oxoadipyl-CoA => Acetyl-CoA + Succinyl-CoA in the cytosol. 3-oxoadipyl-CoA thiolase (EC 2.3.1.174), encoded by AMD00_RS03860 [WP_053415757_1] or AMD00_RS12515 [WP_053417386_1].

Urea cycle and metabolism of amino groups
- 4-Aminobutanal + H2O + NADP+ => 4-Aminobutanoate + 2 H+ + NADPH in the cytosol. 4-Aminobutyraldehyde:NAD+ oxidoreductase (EC 1.2.1.3), encoded by adh [WP_053418499_1].

Tyrosine metabolism
- 5-Carboxymethyl-2-hydroxymuconate => 5-Carboxy-2-oxohept-3-enedioate in the cytosol. 5 carboxymethyl 2 hydroxymuconate delta isomerase (EC 5.3.3.10), no gene assigned.
- 2-Hydroxyhepta-2-4-dienedioate <=> 2-Oxohept-3-ene-1,7-dioate in the cytosol. 2-hydroxyhepta-2,4-diene-1,7-dioate isomerase, encoded by AMD00_RS14610 [WP_053417738_1].

Vitamins & Cofactor Biosynthesis
- Acyl carrier protein + H2O => Apoprotein + H+ + Pantetheine 4'-phosphate in the cytosol. [acyl-carrier-protein] phosphodiesterase (EC 3.1.4.14), encoded by AMD00_RS06765 [WP_053416279_1].

Alternate Carbon, Butanediol Metabolism
- CoA + NAD+ + R Acetoin => Acetaldehyde + Acetyl-CoA + H+ + NADH in the cytosol. Acetoin dehydrogenase, encoded by AMD00_RS08860 [WP_053416645_1] and AMD00_RS08865 [WP_053416646_1] and AMD00_RS08870 [WP_053416647_1].

Nucleotides
- DAMP + DATP <=> 2 DADP in the cytosol. Adenylate kinase (d form), encoded by AMD00_RS18775 [WP_053418549_1].

Purine metabolism (De novo)
- 5-amino-1-(5-phospho-D-ribosyl)imidazole + ATP + CO2 + H2O => 5-amino-1-(5-phospho-D-ribosyl)imidazole-4-carboxylate + ADP + 2 H+ + Phosphate in the cytosol. Phosphoribosylaminoimidazole carboxylase  ATP dependent, encoded by purE [WP_038178707_1] and purK [WP_053418895_1].

Stickland Reaction
- 2-Oxoglutarate + D-Alanine <=> D-Glutamate + Pyruvate in the cytosol. D-alanine transaminase (EC 2.6.1.21), encoded by dat [WP_053416664_1].

Redox Metabolism
- Formaldehyde + H2O + NAD+ => Formate + 2 H+ + NADH in the cytosol. Aldehyde dehydrogenase  formaldehyde  NAD (EC 1.2.1.46), encoded by AMD00_RS00095 [WP_053415082_1] or AMD00_RS20900 [WP_053418928_1].

Sulfur metabolism
- Reduced FMN + O2 + Taurine => Aminoacetaldehyde + FMN + H+ + H2O + Sulfite in the cytosol. FMNH2 dependent monooxygenase, encoded by AMD00_RS16640 [WP_053418108_1].
- Aminoacetaldehyde + H2O + NAD+ => Glycine + 2 H+ + NADH in the cytosol. Aminoacetaldehyde oxidation, encoded by adh [WP_053418499_1].

Phenylalanine, tyrosine and tryptophan biosynthesis
- Chorismate + Ammonium => Anthranilate + H+ + H2O + Pyruvate in the cytosol. Anthranilate synthase 2 (EC 4.1.3.27), encoded by trpE [WP_053415353_1] and AMD00_RS01595 [WP_053415354_1].

ATP-driven transport
- ATP [cytosol] + H2O [cytosol] + L-Arginine [extracellular space] => ADP [cytosol] + L-Arginine [cytosol] + H+ [cytosol] + Phosphate [cytosol]. L-arginine transport via ABC system (EC 3.6.3.21), encoded by WP_053415254.1 and AMD00_RS01075 [WP_053415255_1] and AMD00_RS18230 [WP_053418467_1].
- ATP [cytosol] + H2O [cytosol] + L-Threonine [extracellular space] => ADP [cytosol] + H+ [cytosol] + Phosphate [cytosol] + L-Threonine [cytosol]. L-threonine transport via ABC system, encoded by AMD00_RS18365 [WP_038178956_1] and AMD00_RS18360 [WP_053418492_1] and AMD00_RS18370 [WP_053418493_1] and AMD00_RS18375 [WP_053418494_1] and AMD00_RS18380 [WP_053418495_1].

Alternate Carbon and Nitrogen source, Amines and Polyamines Metabolism
- Betaine aldehyde + H2O + NADP+ => Glycine betaine + 2 H+ + NADPH in the cytosol. Betaine-aldehyde dehydrogenase (EC 1.2.1.8), encoded by AMD00_RS00285 [WP_053415112_1] or AMD00_RS04490 [WP_053415872_1] or AMD00_RS09855 [WP_053416913_1].
- H2O + Choline sulfate => Choline + H+ + Sulfate in the cytosol. CHOLINE-SULFATASE-RXN (EC 3.1.6.6), encoded by WP_053416726.1.

Butanoate metabolism
- NAD+ + R R 2 3 Butanediol <=> H+ + NADH + R Acetoin in the cytosol. R R  butanediol dehydrogenase (EC 1.1.1.4), encoded by AMD00_RS04720 [WP_053415910_1].
- CO2 + H2O <=> H+ + Bicarbonate in the cytosol. HCO3 equilibration reaction (EC 4.2.1.1), encoded by AMD00_RS20380 [WP_053418834_1] (can also be spontaneous).

Other Amino Acid Metabolism
- Choline + NAD+ => Betaine aldehyde + H+ + NADH in the cytosol. Choline dehydrogenase (EC 1.1.1.1), encoded by AMD00_RS03525 [WP_053415693_1].
- D-Alanine + H2O + O2 => Hydrogen peroxide + Ammonium + Pyruvate in the cytosol. D amino acid oxidase (EC 1.4.3.3), encoded by AMD00_RS20920 [WP_053418988_1].

Other function
- Choline + FAD => Betaine aldehyde + FADH2 in the cytosol. Choline dehydrogenase  FAD dependent (EC 1.1.99.1), encoded by WP_083446095.1.

Folate biosynthesis
- Dihydroneopterin => Glycolaldehyde + 2 Amino 4 hydroxy 6 hydroxymethyl 7 8 dihydropteridine in the cytosol. Dihydroneopterin aldolase, encoded by folB [WP_053418353_1].

Riboflavin metabolism
- GTP + 3 H2O => Formate + 2 H+ + Diphosphate + 2 5 Diamino 6 hydroxy 4 5 phosphoribosylamino pyrimidine in the cytosol. GTP cyclohydrolase II, encoded by AMD00_RS04010 [WP_053415786_1].
- H+ + H2O + 2 5 Diamino 6 hydroxy 4 5 phosphoribosylamino pyrimidine => 5-Amino-6-(5'-phosphoribosylamino)uracil + Ammonium in the cytosol. Diaminohydroxyphosphoribosylaminopyrimidine deaminase, encoded by ribD [WP_053415788_1].

Fatty Acid Metabolism
- 3 H+ + Malonyl-CoA + 2 NADPH + Octadecanoate (n-C18:0) => CO2 + CoA + H2O + 2 NADP+ + Arachidic acid in the cytosol. FAS200, no gene assigned.
- H2O + Phosphatidylethanolamine (dihexadecanoyl, n-C16:0) => 2-Acyl-sn-glycero-3-phosphoethanolamine (n-C16:0) + H+ + Hexadecanoate (n-C16:0) in the cytosol. PLIPA1E160 (EC 3.1.1.32), no gene assigned.

Fatty acid synthesis
- 3 H+ + Malonyl-[acyl-carrier protein] + 2 NADPH + Octadecanoyl-ACP (n-C18:0ACP) => Acyl carrier protein + CO2 + H2O + 2 NADP+ + Eicosanoyl-ACP (n-C20:0) in the cytosol. Fatty acid biosynthesis (n-C20:0), no gene assigned.

Phosphate and sulfur
- O2 + Flavin mononucleotide reduced + Hexanesulfonate => FMN + H+ + H2O + Sulfite + Hexanal in the cytosol. FMN dependent monooxygenase  hexanesulfonate, no gene assigned.
- O2 + Taurine + Flavin mononucleotide reduced => FMN + H+ + H2O + Sulfite + Aminoacetaldehyde in the cytosol. FMN dependent monooxygenase  taurine, no gene assigned.

Energy Metabolism
- 2 Fe3+ [extracellular space] + Ubiquinol [cytosol] => 2 Fe2+ [extracellular space] + 2 H+ [extracellular space] + Ubiquinone [cytosol]. Quinon:iron(III) oxidoreductase, no gene assigned.
- 2 H2 + NADP+ + Ferredoxin (oxidized form 4:2) <=> 3 H+ + NADPH + Ferredoxin (reduced form 4:2) in the cytosol. Ferredoxin NADPH linked hydrogenase, no gene assigned.

Respiratory chain
- NADP+ + Reduced ferredoxin <=> H+ + NADPH + Oxidized ferredoxin in the cytosol. FRDO (EC 1.18.1.2), no gene assigned.

Glycolysis
- FAD [cytosol] + D-Gluconate [periplasm] <=> FADH2 [cytosol] + 2-Dehydro-D-gluconate [periplasm]. GADktpp (EC 1.1.99.3), no gene assigned.

Galactose metabolism
- Alpha-D-Galactose 1-phosphate + H+ + UTP <=> Diphosphate + UDPgalactose in the cytosol. Galactose 1 phosphate uridylyltransferase (EC 2.7.7.64), no gene assigned.

One carbon pool by folate
- 5,6,7,8-Tetrahydrofolate + S Aminomethyldihydrolipoylprotein => 5,10-Methylenetetrahydrofolate + Ammonium + Dihydrolipolprotein in the cytosol. Glycine cleavage complex (EC 2.1.2.10), encoded by gcvT [WP_053416303_1].

Putative Transporters
- D-Glucarate [extracellular space] + H+ [extracellular space] <=> D-Glucarate [cytosol] + H+ [cytosol]. D-glucarate transport via proton symport, reversible, encoded by AMD00_RS20575 [WP_053418871_1] or WP_083446176.1.

Methylglyoxal Metabolism
- H2O + (R)-S-Lactoylglutathione => Reduced glutathione + H+ + D-Lactate in the cytosol. Hydroxyacylglutathione hydrolase (EC 3.1.2.6), encoded by AMD00_RS06970 [WP_053416314_1].
- Dihydroxyacetone phosphate => Methylglyoxal + Phosphate in the cytosol. Methylglyoxal synthase (EC 4.2.3.3), encoded by mgsA [WP_053417232_1] or AMD00_RS20595 [WP_053418875_1] (can also be spontaneous).

Calvin cycle/Pentose phosphate pathway
- (R)-S-Lactoylglutathione <=> Reduced glutathione + Methylglyoxal in the cytosol. Glyoxalase I; Ni-dependent (EC 4.4.1.5), no gene assigned.
- ATP + D-Ribulose 5-phosphate => ADP + H+ + D-Ribulose 1,5-bisphosphate in the cytosol. Phosphoribulokinase (EC 2.7.1.19), encoded by AMD00_RS04810 [WP_053415927_1].

Glutathione metabolism
- 2 Reduced glutathione + Hydrogen peroxide => Oxidized glutathione + 2 H2O in the cytosol. Glutathione peridoxase (EC 1.11.1.9), encoded by AMD00_RS17825 [WP_053418406_1].

Terpenoid backbone biosynthesis
- Hydroxymethylglutaryl CoA => Acetoacetate + Acetyl-CoA in the cytosol. Hydroxymethylglutaryl-CoA lyase (EC 4.1.3.4), encoded by AMD00_RS12520 [WP_053417387_1].

Glycine, serine, alanine, and threonine metabolism
- L-Homoserine + NAD+ <=> L-Aspartate 4-semialdehyde + H+ + NADH in the cytosol. HSDx (EC 1.1.1.3), encoded by AMD00_RS16275 [WP_053418040_1].

Central Metabolism
- Myo-Inositol + NAD+ => H+ + NADH + 2-Inosose in the cytosol. Inositol 2-dehydrogenase (EC 1.1.1.18), encoded by AMD00_RS00940 [WP_053415228_1] or AMD00_RS09675 [WP_053416880_1].
- Acetoacetate + Succinyl-CoA => Acetoacetyl-CoA + Succinate in the cytosol. 3-oxoacid CoA-transferase (Succinyl-CoA: acetoacetate) (EC 2.8.3.5), encoded by AMD00_RS07310 [WP_053416377_1] or AMD00_RS07315 [WP_053416378_1] or AMD00_RS22140 [WP_053419165_1] or (AMD00_RS07310 [WP_053416377_1] and AMD00_RS09090 [WP_053416687_1]) or (AMD00_RS09085 [WP_053416686_1] and AMD00_RS09090 [WP_053416687_1]).

Channel-type facilitator
- Potassium [cytosol] + H+ [extracellular space] => H+ [cytosol] + Potassium [extracellular space]. Potassium transport out via proton antiport, encoded by AMD00_RS19010 [WP_038188520_1] or AMD00_RS17300 [WP_053418227_1] or AMD00_RS19000 [WP_053418605_1] or AMD00_RS19005 [WP_053418606_1] or AMD00_RS19025 [WP_053418608_1] or AMD00_RS19015 [WP_053418969_1].

Inositol phosphate metabolism
- D-Glucose 6-phosphate => 1D-myo-Inositol 1-phosphate in the cytosol. Myo Inositol 1 phosphate synthase (EC 5.5.1.4), no gene assigned.

1 2 Propanediol Catabolism
- CoA + NAD+ + Propanal <=> H+ + NADH + Propanoyl-CoA in the cytosol. Methylmalonate-semialdehyde dehydrogenase (propanol) (EC 1.2.1.87), encoded by AMD00_RS09815 [WP_053416905_1].

Inositol Metabolism
- CoA + Malonate semialdehyde + NAD+ => Acetyl-CoA + CO2 + NADH in the cytosol. Methylmalonate-semialdehyde dehydrogenase (malonic semialdehyde) (EC 1.2.1.27), encoded by AMD00_RS09815 [WP_053416905_1].

Nicotinate and nicotinamide metabolism
- H+ + Nicotinate + 5-Phospho-alpha-D-ribose 1-diphosphate => Nicotinate D-ribonucleotide + Diphosphate in the cytosol. NAPRTase (EC 2.4.2.11), encoded by AMD00_RS20785 [WP_053418908_1].

NAD Metabolism
- H2O + NMN => Phosphate + N Ribosylnicotinamide C11H15N2O5 in the cytosol. Nicotinamide ribonucleotide phosphohydrolase (EC 3.1.3.5), encoded by AMD00_RS19180 [WP_053418636_1].
- Phosphate + N Ribosylnicotinamide C11H15N2O5 <=> H+ + Nicotinamide + Alpha-D-Ribose 1-phosphate in the cytosol. Purine nucleoside phosphorylase (EC 2.4.2.1), encoded by AMD00_RS03775 [WP_053415742_1] or AMD00_RS03800 [WP_053415747_1] or deoD [WP_053417014_1].

Biomass and maintenance functions
- ATP + H2O => ADP + H+ + Phosphate in the cytosol. Nucleoside-triphosphatase (ATP) (EC 3.6.4.9), encoded by dnaK [WP_053416408_1] or rsgA [WP_053417501_1] or ftsH [WP_053418360_1] or rsgA [WP_053418779_1].
- ATP + H2O => ADP + H+ + Phosphate in the cytosol. ATP maintenance requirement (EC 3.6.1.15, 3.6.1.3, 3.6.1.5), spontaneous (no gene).

Nitrite metabolism
- Nitrate + Reduced thioredoxin => H2O + Nitrite + Oxidized thioredoxin in the cytosol. NTRARz, encoded by AMD00_RS13830 [WP_038183596_1].

Photorespiration/Glyoxylate Degredation
- H+ + Oxalate => CO2 + Formate in the cytosol. Oxalate decarboxylase (EC 4.1.1.2), encoded by AMD00_RS02015 [WP_053415429_1].

Propanoate metabolism
- ATP + Bicarbonate + Propanoyl-CoA => ADP + H+ + (S)-Methylmalonyl-CoA + Phosphate in the cytosol. Propionyl-CoA carboxylase (EC 6.4.1.3), encoded by AMD00_RS06305 [WP_038184838_1] or AMD00_RS13500 [WP_053417546_1].

Respiration
- ATP + Diphosphate => ADP + Inorganic triphosphate in the cytosol. Polyphosphate kinase, encoded by AMD00_RS13960 [WP_053417625_1] or AMD00_RS20395 [WP_083446326_1].
- ATP + Phosphate => ADP + Diphosphate in the cytosol. Polyphosphate kinase, encoded by AMD00_RS20395 [WP_083446326_1].

Carbon fixation
- O2 + D-Ribulose 1,5-bisphosphate => 2-Phosphoglycolate + 3-Phospho-D-glycerate + 2 H+ in the cytosol. Ribulose-bisphosphate carboxylase (EC 4.1.1.39), no gene assigned.

Pentose and glucuronate interconversions
- ATP + D-Ribulose => ADP + H+ + D-Ribulose 5-phosphate in the cytosol. RBK Dr (EC 2.7.1.16, 2.7.1.47), encoded by AMD00_RS07395 [WP_053416393_1].

PEP-dependent transporter
- Phosphoenolpyruvate [cytosol] + D-Sorbitol [extracellular space] => Pyruvate [cytosol] + D-Sorbitol 6-phosphate [cytosol]. D-sorbitol transport via PEP:Pyr PTS, no gene assigned.

Secondary transporters
- H+ [extracellular space] + D-Sorbitol [extracellular space] => H+ [cytosol] + D-Sorbitol [cytosol]. D sorbitol transport in via proton symport, no gene assigned.

Oxidoreduction of electron transfer metabolites
- H+ + NADPH + Succinyl-CoA <=> CoA + NADP+ + Succinic semialdehyde in the cytosol. Succinyl-coA reductase (NADPH) (EC 1.2.1.76), encoded by AMD00_RS03865 [WP_053415758_1].

SUCC transport
- ATP [cytosol] + H2O [cytosol] + Succinate [extracellular space] => ADP [cytosol] + H+ [cytosol] + Phosphate [cytosol] + Succinate [cytosol]. Succinate transport via ABC system, encoded by AMD00_RS02075 [WP_053415440_1].

FUM transport
- Succinate [cytosol] + Fumarate [extracellular space] <=> Fumarate [cytosol] + Succinate [extracellular space]. Succinate:fumarate antiporter, encoded by AMD00_RS03770 [WP_053415741_1].

Cofactor and Prosthetic Group Metabolism
- Hydrogen peroxide + Reduced thioredoxin => 2 H2O + Oxidized thioredoxin in the cytosol. Hydrogen peroxide reductase (thioredoxin) (EC 1.11.1.16), encoded by (AMD00_RS13830 [WP_038183596_1] and AMD00_RS19295 [WP_038188714_1]) or (trxA [WP_053416565_1] and bcp [WP_053418803_1]).

Thiamine metabolism
- H2O + Thiamin => 4-Amino-5-hydroxymethyl-2-methylpyrimidine + 4-Methyl-5-(2-hydroxyethyl)-thiazole + H+ in the cytosol. Thiaminase (EC 3.5.99.2), encoded by tenA [WP_053419228_1].

Tryptophan metabolism
- 2-Oxoglutarate + L-Tryptophan <=> L-Glutamate + Indolepyruvate in the cytosol. Tryptophan transaminase (EC 2.6.1.27), encoded by pdxR [WP_053415587_1] or pdxR [WP_053416948_1] or gsiC [WP_053417295_1] or WP_053418855.1.

Aminosugar metabolism
- H2O + UDP-N-acetyl-D-glucosamine => N-Acetyl-D-mannosamine + H+ + UDP in the cytosol. UDP-N-acetyl-D-glucosamine 2-epimerase (Hydrolysis) (EC 5.1.3.7), encoded by wecB [WP_053417889_1].

UREA CYCLE
- 2 H+ + H2O + Urea => CO2 + 2 Ammonium in the cytosol. Urease (EC 3.5.1.5), encoded by AMD00_RS21295 [WP_053419015_1] and ureG [WP_053419016_1] and AMD00_RS21305 [WP_053419017_1] and ureE [WP_053419018_1] and ureC [WP_053419019_1] and AMD00_RS21320 [WP_053419020_1] and AMD00_RS21325 [WP_053419021_1].